MapMan bin: Lipid metabolism > fatty acid biosynthesis > plastidial fatty acid synthase (ptFAS) system > termination of fatty acid chains > oleoyl-ACP thioesterase (FATA)
Species: Quercus lobata
Database: MapMan bin assignment (PLAZA 5.0)
Identifier: 5.1.4.7.1
Parent bin: Lipid metabolism > fatty acid biosynthesis > plastidial fatty acid synthase (ptFAS) system > termination of fatty acid chains

Genes assigned to this bin (1):
- LOC115987131 (oleoyl-acyl carrier protein thioesterase, chloroplastic-like)
